Chromatin organisation > histone chaperone activities > FACT histone chaperone complex
Micromonas commoda, MapMan bin assignment (PLAZA 5.0)

Identifier: 12.2.2
Parent bin: Chromatin organisation > histone chaperone activities
Child terms with annotated genes: Chromatin organisation > histone chaperone activities > FACT histone chaperone complex > component SPT16 (1); Chromatin organisation > histone chaperone activities > FACT histone chaperone complex > component SSRP (1)

Chromatin organisation > histone chaperone activities > FACT histone chaperone complex > component SPT16 (1):
MCO01G522

Chromatin organisation > histone chaperone activities > FACT histone chaperone complex > component SSRP (1):
MCO12G387
